MapMan bin: Photosynthesis > photophosphorylation > cytochrome b6/f complex > assembly > CCB cytochrome b6 maturation system (system IV) > assembly factor (CCB1)
Species: Glycine max
Database: MapMan bin assignment (MapMan store resource 533)
Identifier: 1.1.2.9.1.1
Parent bin: Photosynthesis > photophosphorylation > cytochrome b6/f complex > assembly > CCB cytochrome b6 maturation system (system IV)

Genes assigned to this bin (2):
- LOC100807450 (uncharacterized LOC100807450)
- LOC100803392 (protein COFACTOR ASSEMBLY OF COMPLEX C SUBUNIT B CCB1, chloroplastic)
